# Chromatin organisation > post-translational histone modification > histone acetylation > NuA4 histone acetyltransferase complex > assembly platform > platform component EAF1

Organism: Chara braunii
Source: MapMan bin assignment (PLAZA 5.0)

Genes assigned to this bin (1):
- CBR_g6670

Identifier: 12.3.1.1.2.1
Parent bin: Chromatin organisation > post-translational histone modification > histone acetylation > NuA4 histone acetyltransferase complex > assembly platform
